MapMan bin: Solute transport > carrier-mediated transport > MFS superfamily > DHA-1 family > metal chelator transporter (TCR)
Species: Ananas comosus
Database: MapMan bin assignment (PLAZA 5.0)
Identifier: 24.2.2.2.2
Parent bin: Solute transport > carrier-mediated transport > MFS superfamily > DHA-1 family

Genes assigned to this bin (1):
- Aco011988
